A KEGG organism pathway
Organism: Candidatus Profftia lariciata (Prokaryotes > Bacteria > Enterobacteria > Profftia)
The steps and any description are KEGG's general ones. This genome's genes are matched to them by orthology.

Reactions:
D-Fructose 6-phosphate => D-Fructose 1,6-bisphosphate. ATP + D-Fructose 6-phosphate <=> ADP + D-Fructose 1,6-bisphosphate (R00756, EC 2.7.1.11). Catalysed by 6-phosphofructokinase 1: pfkA (GII40_00102).
D-Fructose 1,6-bisphosphate <=> D-Glyceraldehyde 3-phosphate. D-Fructose 1,6-bisphosphate <=> Glycerone phosphate + D-Glyceraldehyde 3-phosphate (R01068, EC 4.1.2.13). Catalysed by fructose-bisphosphate aldolase, class II: fbaA (GII40_00383).
D-Glyceraldehyde 3-phosphate <=> Glycerone phosphate (R01015, EC 5.3.1.1). Catalysed by triosephosphate isomerase (TIM): tpiA (GII40_00033).
D-Fructose 1-phosphate <=> Glycerone phosphate + D-Glyceraldehyde (R02568, EC 4.1.2.13). Catalysed by fructose-bisphosphate aldolase, class II: fbaA.
D-Mannose => D-Mannose 6-phosphate. Protein N(pi)-phospho-L-histidine + D-Mannose <=> Protein histidine + D-Mannose 6-phosphate (R02630, EC 2.7.1.191). Catalysed by mannose PTS system EIIAB component: manX (GII40_00401); mannose PTS system EIIC component: manY (GII40_00400); mannose PTS system EIID component: manZ (GII40_00399).

Name of this pathway: Fructose and mannose metabolism - Candidatus Profftia lariciata
KEGG pathway plar00051
Class: Metabolism > Carbohydrate metabolism
